L-arginine biosynthesis in Mariniphaga anaerophila

Class: Amino-acid biosynthesis. Proteins placed by automatic annotation (unreviewed entries).

Sub-pathway: N(2)-acetyl-L-ornithine from L-glutamate
Step 2 of 4: acetylglutamate kinase (EC 2.7.2.8). Genes: argB (SAMN05444274_10380, A0A1M4XQ29)
  N-acetyl-L-glutamate + ATP = N-acetyl-L-glutamyl 5-phosphate + ADP [RHEA:14629]
Step 3 of 4: N-acetyl-gamma-glutamyl-phosphate reductase (EC 1.2.1.38). Genes: argC (SAMN05444274_104287, A0A1M5AEL2)
  N-acetyl-L-glutamate 5-semialdehyde + phosphate + NADP(+) = N-acetyl-L-glutamyl 5-phosphate + NADPH + H(+) [RHEA:21588]

Sub-pathway: carbamoyl phosphate from bicarbonate
Step 1 of 1: carbamoyl-phosphate synthase (glutamine-hydrolyzing) (EC 6.3.5.5). Genes: carA (SAMN05444274_104291, A0A1M5AEM9)
  hydrogencarbonate + L-glutamine + 2 ATP + H2O = carbamoyl phosphate + L-glutamate + 2 ADP + phosphate + 2 H(+) [RHEA:18633]
  L-glutamine + H2O = L-glutamate + NH4(+) [RHEA:15889]

Sub-pathway: L-arginine from L-ornithine and carbamoyl phosphate
Step 3 of 3: argininosuccinate lyase (EC 4.3.2.1). Genes: argH (SAMN05444274_104265, A0A1M5ACH8)
  2-(N(omega)-L-arginino)succinate = fumarate + L-arginine [RHEA:24020]

Not placed at a step:
Member: N-succinylornithine carbamoyltransferase (EC 2.1.3.11). Genes: argF' (SAMN05444274_104282, A0A1M5ACW0)
  N(2)-succinyl-L-ornithine + carbamoyl phosphate = N(2)-succinyl-L-citrulline + phosphate + H(+) [RHEA:25884]
Other members. Genes: SAMN05444274_104288 (A0A1M5AE40), argR (SAMN05444274_104290, A0A1M5AE50)
